Isopentenyl diphosphate biosynthesis via DXP pathway in Franconibacter pulveris

Class: Isoprenoid biosynthesis. Proteins placed by automatic annotation (unreviewed entries).

Sub-pathway: isopentenyl diphosphate from 1-deoxy-D-xylulose 5-phosphate
Step 1 of 6: 1-deoxy-D-xylulose-5-phosphate reductoisomerase (EC 1.1.1.267). Genes: dxr (ACH50_07295, A0A0J8VNG1)
  2-C-methyl-D-erythritol 4-phosphate + NADP(+) = 1-deoxy-D-xylulose 5-phosphate + NADPH + H(+) [RHEA:13717]
Step 2 of 6: 2-C-methyl-D-erythritol 4-phosphate cytidylyltransferase (EC 2.7.7.60). Genes: ispD (ACH50_09730, A0A0J8VN53)
  2-C-methyl-D-erythritol 4-phosphate + CTP + H(+) = 4-CDP-2-C-methyl-D-erythritol + diphosphate [RHEA:13429]
Step 3 of 6: 4-(cytidine 5'-diphospho)-2-C-methyl-D-erythritol kinase (EC 2.7.1.148). Genes: ispE (ACH50_00115, A0A0J8VUH1)
  4-CDP-2-C-methyl-D-erythritol + ATP = 4-CDP-2-C-methyl-D-erythritol 2-phosphate + ADP + H(+) [RHEA:18437]
Step 4 of 6: 2-C-methyl-D-erythritol 2,4-cyclodiphosphate synthase (EC 4.6.1.12). Genes: ispF (ACH50_09725, A0A0J8VMU5)
  4-CDP-2-C-methyl-D-erythritol 2-phosphate = 2-C-methyl-D-erythritol 2,4-cyclic diphosphate + CMP [RHEA:23864]
Step 5 of 6: (E)-4-hydroxy-3-methylbut-2-enyl-diphosphate synthase (flavodoxin) (EC 1.17.7.3). Genes: ispG (ACH50_18750, A0A0J8Y7C5)
  (2E)-4-hydroxy-3-methylbut-2-enyl diphosphate + oxidized [flavodoxin] + H2O + 2 H(+) = 2-C-methyl-D-erythritol 2,4-cyclic diphosphate + reduced [flavodoxin] [RHEA:43604]
Step 6 of 6: 4-hydroxy-3-methylbut-2-enyl diphosphate reductase (EC 1.17.7.4). Genes: ispH (ACH50_07965, A0A0J8VPT5)
  dimethylallyl diphosphate + 2 oxidized [2Fe-2S]-[ferredoxin] + H2O = (2E)-4-hydroxy-3-methylbut-2-enyl diphosphate + 2 reduced [2Fe-2S]-[ferredoxin] + 2 H(+) [RHEA:24825]
  isopentenyl diphosphate + 2 oxidized [2Fe-2S]-[ferredoxin] + H2O = (2E)-4-hydroxy-3-methylbut-2-enyl diphosphate + 2 reduced [2Fe-2S]-[ferredoxin] + 2 H(+) [RHEA:24488]
